Organism: Cupriavidus metallidurans CH34. Proteins placed by automatic annotation (unreviewed entries).

Sub-pathway: phosphatidylglycerol from CDP-diacylglycerol
Step 2 of 2: phosphatidylglycerophosphatase (EC 3.1.3.27). Genes: pgpA (Rmet_3048, Q1LIV6)
  a 1,2-diacyl-sn-glycero-3-phospho-(1'-sn-glycero-3'-phosphate) + H2O = a 1,2-diacyl-sn-glycero-3-phospho-(1'-sn-glycerol) + phosphate [RHEA:33751]

Pathway: phosphatidylglycerol biosynthesis (phospholipid metabolism) in Cupriavidus metallidurans CH34.
